EMBL GEMs Devosia crocina IPL20: Lysine metabolism
Organism: Devosia crocina IPL20
17 reactions and 7 genes.
The model file names no subsystems; reactions are grouped by the subsystem or pathway that their identifiers have in BiGG, VMH, KEGG or MetaCyc, so a group may be only a fragment of its pathway.

1. Lysine oxygenase (LYSMO), EC 1.13.12.2
   L-Lysine + O2 -> CO2 + H+ + H2O + 5-Aminopentanamide  (cytosol)

2. APENTAMAH, EC 3.5.1.30
   H2O + 5-Aminopentanamide -> 5-Aminopentanoate + Ammonia  (cytosol)

3. 5-aminopentanoate:2-oxoglutarate aminotransferase (APTNAT), EC 2.6.1.48
   2-Oxoglutarate + 5-Aminopentanoate <-> L-Glutamate + 5-Oxopentanoate  (cytosol)

4. 2 aminoadipate transaminase (AATA), EC 2.6.1.39
   L-Glutamate + 2 Oxoadipate <-> 2-Oxoglutarate + L 2 Aminoadipate  (cytosol)

5. D Lysine2 oxoglutarate aminotransferase (DLYSOXGAT)
   2-Oxoglutarate + D-Lysine <-> D-Glutamate + 6-Amino-2-oxohexanoate  (cytosol)

6. PPD2CSPp spontaneous cyclization reaction (AOXHEXCYCL)
   6-Amino-2-oxohexanoate <-> H2O + Delta1-Piperideine-2-carboxylate  (cytosol)

7. L PipecolateNADP 2 oxidoreductase (1PPDCRc), EC 1.5.1.21
   H+ + NADPH + Delta1-Piperideine-2-carboxylate -> NADP+ + L-Pipecolate  (cytosol)

8. L Pipecolateoxygen 1 6 oxidoreductase (LPCOXc), EC 1.5.3.7
   O2 + L-Pipecolate -> H+ + Hydrogen peroxide + 2,3,4,5-Tetrahydropyridine-2-carboxylate  (cytosol)
   Genes: WP_092419981.1

9. AAPSAS (AADSACYCL), EC 1.2.1.31, 1.4.1.18
   H+ + H2O + 2,3,4,5-Tetrahydropyridine-2-carboxylate <-> L 2 Aminoadipate 6 semialdehyde  (cytosol)

10. L-aminoadipate-semialdehyde dehydrogenase (NADH) (AASAD3), EC 1.2.1.31
   H2O + NAD+ + L 2 Aminoadipate 6 semialdehyde -> 2 H+ + NADH + L 2 Aminoadipate  (cytosol)

11. D Lysinepyruvate aminotransferase (DLYSPYRAT)
   Pyruvate + D-Lysine <-> D-Alanine + 6-Amino-2-oxohexanoate  (cytosol)

12. Glutarate-semialdehyde:NAD+ oxidoreductase (OXPTNDH), EC 1.2.1.20
   H2O + NAD+ + 5-Oxopentanoate -> 2 H+ + NADH + Glutarate  (cytosol)
   Genes: WP_092419946.1 or WP_092423903.1 or WP_092426514.1

13. Glutaryl-CoA synthetase (GLCOAS), EC 6.2.1.6
   ATP + CoA + Glutarate -> ADP + Phosphate + Glutaryl-CoA  (cytosol)
   Genes: WP_092420955.1

14. Glutaryl-CoA dehydrogenase (citosol) (GLUTCOADHc), EC 1.3.99.7
   FAD + H+ + Glutaryl-CoA -> Crotonoyl-CoA + CO2 + FADH2  (cytosol)

15. Lysine racemase (LYSRC), EC 5.1.1.9
   L-Lysine <-> D-Lysine  (cytosol)

16. 2 Oxoadipatelipoamde 2 oxidoreductase decarboxylating and acceptor succinylating (OXOADLR), EC 1.2.4.2
   H+ + 2 Oxoadipate + Lipoamide -> CO2 + S-Glutaryldihydrolipoamide  (cytosol)
   Genes: WP_092420960.1

17. Glutaryl CoAdihydrolipoamide S succinyltransferase (GLCOASYNT), EC 2.3.1.61
   CoA + S-Glutaryldihydrolipoamide -> Dihydrolipoamide + Glutaryl-CoA  (cytosol)
   Genes: WP_092420958.1